Organism: Homo sapiens

Components:
1. MSTN (Growth/differentiation factor 8, UniProt O14793)
2. GDF11 (Growth/differentiation factor 11, UniProt O95390)
3. PDIA6 (Protein disulfide-isomerase A6, UniProt Q15084)
4. PRTG (Protogenin, UniProt Q2VWP7)

hu.MAP: huMAP3_06321.1
Evidence: machine learning method evidence used in automatic assertion (ECO:0008004)

Complex: Predicted complex GDF11-MSTN-PDIA6-PRTG
Complex Portal accession: CPX-20479